One subsystem of AGORA2 Intestinimonas butyriciproducens SRB 521 5 I, a genome-scale metabolic model of Intestinimonas butyriciproducens SRB 521 5 I, version 2.01: 18 reactions and 4 genes.
Reactions are grouped by the subsystem they have in other AGORA2 strains.

- L-alanyl-L-aspartate + H2O <-> L-alanine + L-aspartate in the cytoplasm. Hydrolysis of L-alanyl-L-aspartate (EC 3.4.11.23), encoded by Intestinimonas_butyriciproducens_SRB_521_5_I__.RAST.CDS.3008 or Intestinimonas_butyriciproducens_SRB_521_5_I__.RAST.CDS.861 or Intestinimonas_butyriciproducens_SRB_521_5_I__.RAST.CDS.2608 or Intestinimonas_butyriciproducens_SRB_521_5_I__.RAST.CDS.2183. MetaNetX MNXR63966.
- L-alanyl-L-glutamine + H2O <-> L-alanine + L-glutamine in the cytoplasm. Hydrolysis of L-alanyl-L-glutamine (EC 3.4.11.23), encoded by Intestinimonas_butyriciproducens_SRB_521_5_I__.RAST.CDS.3008 or Intestinimonas_butyriciproducens_SRB_521_5_I__.RAST.CDS.861 or Intestinimonas_butyriciproducens_SRB_521_5_I__.RAST.CDS.2183 or Intestinimonas_butyriciproducens_SRB_521_5_I__.RAST.CDS.2608. MetaNetX MNXR63967.
- L-alanyl-L-glutamate + H2O <-> L-alanine + L-glutamate in the cytoplasm. Hydrolysis of L-alanyl-L-glutamate (EC 3.4.11.23), encoded by Intestinimonas_butyriciproducens_SRB_521_5_I__.RAST.CDS.3008 or Intestinimonas_butyriciproducens_SRB_521_5_I__.RAST.CDS.861 or Intestinimonas_butyriciproducens_SRB_521_5_I__.RAST.CDS.2183 or Intestinimonas_butyriciproducens_SRB_521_5_I__.RAST.CDS.2608. MetaNetX MNXR46338.
- L-alanylglycine + H2O <-> L-alanine + Glycine in the cytoplasm. Hydrolysis of L-alanylglycine (EC 3.4.11.23), encoded by Intestinimonas_butyriciproducens_SRB_521_5_I__.RAST.CDS.3008 or Intestinimonas_butyriciproducens_SRB_521_5_I__.RAST.CDS.861 or Intestinimonas_butyriciproducens_SRB_521_5_I__.RAST.CDS.2183 or Intestinimonas_butyriciproducens_SRB_521_5_I__.RAST.CDS.2608. MetaNetX MNXR63968.
- L-alanyl-L-histidine + H2O <-> L-alanine + L-histidine in the cytoplasm. Hydrolysis of L-alanyl-L-histidine (EC 3.4.11.23), encoded by Intestinimonas_butyriciproducens_SRB_521_5_I__.RAST.CDS.3008 or Intestinimonas_butyriciproducens_SRB_521_5_I__.RAST.CDS.861 or Intestinimonas_butyriciproducens_SRB_521_5_I__.RAST.CDS.2608 or Intestinimonas_butyriciproducens_SRB_521_5_I__.RAST.CDS.2183. MetaNetX MNXR63969.
- L-alanyl-L-leucine + H2O <-> L-alanine + L-leucine in the cytoplasm. Hydrolysis of L-alanyl-L-leucine (EC 3.4.11.23), encoded by Intestinimonas_butyriciproducens_SRB_521_5_I__.RAST.CDS.3008 or Intestinimonas_butyriciproducens_SRB_521_5_I__.RAST.CDS.861 or Intestinimonas_butyriciproducens_SRB_521_5_I__.RAST.CDS.2608 or Intestinimonas_butyriciproducens_SRB_521_5_I__.RAST.CDS.2183. MetaNetX MNXR14387.
- L-alanyl-L-threonine + H2O <-> L-alanine + L-threonine in the cytoplasm. Hydrolysis of L-alanyl-L-threonine (EC 3.4.11.23), encoded by Intestinimonas_butyriciproducens_SRB_521_5_I__.RAST.CDS.3008 or Intestinimonas_butyriciproducens_SRB_521_5_I__.RAST.CDS.861 or Intestinimonas_butyriciproducens_SRB_521_5_I__.RAST.CDS.2608 or Intestinimonas_butyriciproducens_SRB_521_5_I__.RAST.CDS.2183. MetaNetX MNXR80879.
- H2O + L-methionyl-L-alanine <-> L-alanine + L-methionine in the cytoplasm. Hydrolysis of L-methionyl-L-alanine (EC 3.4.11.23), encoded by Intestinimonas_butyriciproducens_SRB_521_5_I__.RAST.CDS.3008 or Intestinimonas_butyriciproducens_SRB_521_5_I__.RAST.CDS.861 or Intestinimonas_butyriciproducens_SRB_521_5_I__.RAST.CDS.2183 or Intestinimonas_butyriciproducens_SRB_521_5_I__.RAST.CDS.2608. MetaNetX MNXR80876.
- Glycyl-L-methionine + H2O <-> Glycine + L-methionine in the cytoplasm. Hydrolysis of Glycyl-L-methionine (EC 3.4.11.23), encoded by Intestinimonas_butyriciproducens_SRB_521_5_I__.RAST.CDS.3008 or Intestinimonas_butyriciproducens_SRB_521_5_I__.RAST.CDS.861 or Intestinimonas_butyriciproducens_SRB_521_5_I__.RAST.CDS.2183 or Intestinimonas_butyriciproducens_SRB_521_5_I__.RAST.CDS.2608. MetaNetX MNXR63965.
- Glycyl-L-asparagine + H2O <-> L-asparagine + Glycine in the cytoplasm. Hydrolysis of Glycyl-L-asparagine (EC 3.4.11.23), encoded by Intestinimonas_butyriciproducens_SRB_521_5_I__.RAST.CDS.3008 or Intestinimonas_butyriciproducens_SRB_521_5_I__.RAST.CDS.861 or Intestinimonas_butyriciproducens_SRB_521_5_I__.RAST.CDS.2183 or Intestinimonas_butyriciproducens_SRB_521_5_I__.RAST.CDS.2608. MetaNetX MNXR63971.
- Glycyl-L-aspartate + H2O <-> L-aspartate + Glycine in the cytoplasm. Hydrolysis of Glycyl-L-aspartate (EC 3.4.11.23), encoded by Intestinimonas_butyriciproducens_SRB_521_5_I__.RAST.CDS.3008 or Intestinimonas_butyriciproducens_SRB_521_5_I__.RAST.CDS.861 or Intestinimonas_butyriciproducens_SRB_521_5_I__.RAST.CDS.2183 or Intestinimonas_butyriciproducens_SRB_521_5_I__.RAST.CDS.2608. MetaNetX MNXR63975.
- Glycyl-L-glutamine + H2O <-> L-glutamine + Glycine in the cytoplasm. Hydrolysis of Glycyl-L-glutamine (EC 3.4.11.23), encoded by Intestinimonas_butyriciproducens_SRB_521_5_I__.RAST.CDS.3008 or Intestinimonas_butyriciproducens_SRB_521_5_I__.RAST.CDS.861 or Intestinimonas_butyriciproducens_SRB_521_5_I__.RAST.CDS.2183 or Intestinimonas_butyriciproducens_SRB_521_5_I__.RAST.CDS.2608. MetaNetX MNXR63972.
- Glycyl-L-glutamate + H2O <-> L-glutamate + Glycine in the cytoplasm. Hydrolysis of Glycyl-L-glutamate (EC 3.4.11.23), encoded by Intestinimonas_butyriciproducens_SRB_521_5_I__.RAST.CDS.3008 or Intestinimonas_butyriciproducens_SRB_521_5_I__.RAST.CDS.861 or Intestinimonas_butyriciproducens_SRB_521_5_I__.RAST.CDS.2183 or Intestinimonas_butyriciproducens_SRB_521_5_I__.RAST.CDS.2608. MetaNetX MNXR63973.
- Glycylleucine + H2O <-> Glycine + L-leucine in the cytoplasm. Hydrolysis of Glycylleucine (EC 3.4.11.2), encoded by Intestinimonas_butyriciproducens_SRB_521_5_I__.RAST.CDS.3008 or Intestinimonas_butyriciproducens_SRB_521_5_I__.RAST.CDS.861 or Intestinimonas_butyriciproducens_SRB_521_5_I__.RAST.CDS.2608 or Intestinimonas_butyriciproducens_SRB_521_5_I__.RAST.CDS.2183. MetaNetX MNXR100349.
- Glycylphenylalanine + H2O <-> Glycine + L-phenylalanine in the cytoplasm. Hydrolysis of Glycylphenylalanine (EC 3.4.11.2), encoded by Intestinimonas_butyriciproducens_SRB_521_5_I__.RAST.CDS.3008 or Intestinimonas_butyriciproducens_SRB_521_5_I__.RAST.CDS.861 or Intestinimonas_butyriciproducens_SRB_521_5_I__.RAST.CDS.2608 or Intestinimonas_butyriciproducens_SRB_521_5_I__.RAST.CDS.2183. MetaNetX MNXR100357.
- Glycylproline + H2O <-> Glycine + L-proline in the cytoplasm. Hydrolysis of Prolylglycine (EC 3.4.13.18), encoded by Intestinimonas_butyriciproducens_SRB_521_5_I__.RAST.CDS.3008 or Intestinimonas_butyriciproducens_SRB_521_5_I__.RAST.CDS.861 or Intestinimonas_butyriciproducens_SRB_521_5_I__.RAST.CDS.2608 or Intestinimonas_butyriciproducens_SRB_521_5_I__.RAST.CDS.2183. MetaNetX MNXR100360.
- Glycyl-L-tyrosine + H2O <-> Glycine + L-tyrosine in the cytoplasm. Hydrolysis of Glycyl-L-tyrosine (EC 3.4.11.23), encoded by Intestinimonas_butyriciproducens_SRB_521_5_I__.RAST.CDS.3008 or Intestinimonas_butyriciproducens_SRB_521_5_I__.RAST.CDS.861 or Intestinimonas_butyriciproducens_SRB_521_5_I__.RAST.CDS.2608 or Intestinimonas_butyriciproducens_SRB_521_5_I__.RAST.CDS.2183. MetaNetX MNXR29607.
- Gly-Cys + H2O -> L-cysteine + Glycine in the cytoplasm. Gly-Cys aminopeptidase, encoded by Intestinimonas_butyriciproducens_SRB_521_5_I__.RAST.CDS.3008 or Intestinimonas_butyriciproducens_SRB_521_5_I__.RAST.CDS.861 or Intestinimonas_butyriciproducens_SRB_521_5_I__.RAST.CDS.2183 or Intestinimonas_butyriciproducens_SRB_521_5_I__.RAST.CDS.2608. MetaNetX MNXR29604.

Genes: Intestinimonas_butyriciproducens_SRB_521_5_I__.RAST.CDS.3008, Intestinimonas_butyriciproducens_SRB_521_5_I__.RAST.CDS.861, Intestinimonas_butyriciproducens_SRB_521_5_I__.RAST.CDS.2608, Intestinimonas_butyriciproducens_SRB_521_5_I__.RAST.CDS.2183

Subsystem: Peptide metabolism